Acetyl-CoA biosynthesis in Bifidobacterium boum

Class: Metabolic intermediate biosynthesis. Proteins placed by automatic annotation (unreviewed entries).

Sub-pathway: acetyl-CoA from acetate
Step 1 of 2: acetate kinase (EC 2.7.2.1). Genes: ackA (BBOU_0305, A0A086ZNS8)
  acetate + ATP = acetyl phosphate + ADP [RHEA:11352]
